Galactose metabolism - Symphalangus syndactylus (siamang)
KEGG pathway ssyn00052
Organism: Symphalangus syndactylus (siamang) (Eukaryotes > Animals > Mammals > Primates)
Derived from the reference map by orthology, which does not show that the pathway is active here.
Class: Metabolism > Carbohydrate metabolism

Galactose degradation, Leloir pathway, galactose => alpha-D-glucose-1P (module M00632, complete in this genome):
1) D-Galactose <=> alpha-D-Galactose (R10619, EC 5.1.3.3). Catalysed by aldose 1-epimerase: GALM (129462893).
2) alpha-D-Galactose => alpha-D-Galactose 1-phosphate. ATP + alpha-D-Galactose <=> ADP + alpha-D-Galactose 1-phosphate (R01092, EC 2.7.1.6). Catalysed by galactokinase: GALK1 (129462161).
3) alpha-D-Galactose 1-phosphate + UDP-glucose <=> UDP-alpha-D-galactose + D-Glucose 1-phosphate. UDP-glucose + alpha-D-Galactose 1-phosphate <=> D-Glucose 1-phosphate + UDP-alpha-D-galactose (R00955, EC 2.7.7.12). Catalysed by UDPglucose--hexose-1-phosphate uridylyltransferase: GALT (129490232).
4) UDP-alpha-D-galactose <=> UDP-glucose. UDP-glucose <=> UDP-alpha-D-galactose (R00291, EC 5.1.3.2). Catalysed by UDP-glucose 4-epimerase: GALE (129472683).

Further reactions:
- D-Galactose <=> Galactitol. D-Galactose + NADH + H+ <=> Galactitol + NAD+ (R01093, EC 1.1.1.21). Catalysed by aldehyde reductase: 129484039, AKR1B1 (129485027), AKR1B10 (129485028), 129489195.
- D-Tagatose 6-phosphate <=> D-Tagatose 1,6-bisphosphate. D-Tagatose 6-phosphate + ATP <=> D-Tagatose 1,6-bisphosphate + ADP (R03236, EC 2.7.1.11). Catalysed by 6-phosphofructokinase 1: PFKL (129483073), PFKM (129491155), PFKP (129491818).
- D-Tagatose 6-phosphate <=> D-Tagatose 1,6-bisphosphate. CTP + D-Tagatose 6-phosphate <=> CDP + D-Tagatose 1,6-bisphosphate (R03237, EC 2.7.1.11). Catalysed by 6-phosphofructokinase 1: PFKL, PFKM, PFKP.
- D-Tagatose 6-phosphate <=> D-Tagatose 1,6-bisphosphate. UTP + D-Tagatose 6-phosphate <=> UDP + D-Tagatose 1,6-bisphosphate (R03238, EC 2.7.1.11). Catalysed by 6-phosphofructokinase 1: PFKL, PFKM, PFKP.
- D-Tagatose 6-phosphate <=> D-Tagatose 1,6-bisphosphate. ITP + D-Tagatose 6-phosphate <=> IDP + D-Tagatose 1,6-bisphosphate (R03239, EC 2.7.1.11). Catalysed by 6-phosphofructokinase 1: PFKL, PFKM, PFKP.
- D-Galactose <=> Galactitol. D-Galactose + NADPH + H+ <=> Galactitol + NADP+ (R01095, EC 1.1.1.21). Catalysed by aldehyde reductase: 129484039, AKR1B1, AKR1B10, 129489195.
- UDP-alpha-D-galactose => Lactose. UDP-alpha-D-galactose + D-Glucose <=> UDP + Lactose (R00503, EC 2.4.1.22). Catalysed by alpha-lactalbumin: LALBA (129491151); beta-1,4-galactosyltransferase 1: B4GALT1 (129490268); beta-1,4-galactosyltransferase 2: B4GALT2 (129468867).
- Lactose => alpha-D-Glucose + D-Galactose. Lactose + H2O <=> alpha-D-Glucose + D-Galactose (R01678, EC 3.2.1.108, 3.2.1.23). Catalysed by lactase-phlorizin hydrolase: LCT (129472407); beta-galactosidase: GLB1 (129485337).
- alpha-D-Glucose <=> alpha-D-Glucose 6-phosphate. ATP + alpha-D-Glucose <=> ADP + alpha-D-Glucose 6-phosphate (R01786, EC 2.7.1.1, 2.7.1.2). Catalysed by hexokinase: HK2 (129461764), 129475469, HKDC1 (129480585), HK1 (129480586), HK3 (129485964); glucokinase: GCK (129489968).
- alpha-D-Glucose 6-phosphate <=> alpha-D-Glucose. alpha-D-Glucose 6-phosphate + H2O <=> alpha-D-Glucose + Orthophosphate (R01788, EC 3.1.3.9). Catalysed by glucose-6-phosphatase: G6PC3 (129469548), G6PC1 (129470313), G6PC2 (129489389).
- alpha-D-Galactosyl-(1->3)-1D-myo-inositol <=> D-Galactose + myo-Inositol. alpha-D-Galactosyl-(1->3)-1D-myo-inositol + H2O <=> myo-Inositol + D-Galactose (R01194, EC 3.2.1.22). Catalysed by alpha-galactosidase: GLA (129476406).
- Raffinose => Sucrose. Raffinose + H2O <=> D-Galactose + Sucrose (R01103, EC 3.2.1.22). Catalysed by alpha-galactosidase: GLA.
- Sucrose => D-Glucose + D-Fructose. Sucrose + H2O <=> D-Fructose + D-Glucose (R00801, EC 3.2.1.10, 3.2.1.20, 3.2.1.48). Catalysed by sucrase-isomaltase: SI (134732951); maltase-glucoamylase: MGAM2 (129484048), MGAM (129485099); lysosomal alpha-glucosidase: GAA (129462042); neutral alpha-glucosidase C: GANC (129482689).
- Melibiose => D-Galactose + D-Glucose. Melibiose + H2O <=> D-Galactose + D-Glucose (R01101, EC 3.2.1.22). Catalysed by alpha-galactosidase: GLA.
- Stachyose => D-Galactose + Raffinose. Stachyose + H2O <=> Raffinose + D-Galactose (R03634, EC 3.2.1.22). Catalysed by alpha-galactosidase: GLA.
- D-Gal alpha 1->6D-Gal alpha 1->6D-Glucose => Melibiose + D-Galactose. D-Gal alpha 1->6D-Gal alpha 1->6D-Glucose + H2O <=> D-Galactose + Melibiose (R05549, EC 3.2.1.22). Catalysed by alpha-galactosidase: GLA.
- D-Glucose 1-phosphate <=> UDP-glucose. UTP + D-Glucose 1-phosphate <=> Diphosphate + UDP-glucose (R00289, EC 2.7.7.9). Catalysed by UTP--glucose-1-phosphate uridylyltransferase: UGP2 (129463088).
- D-Glucose 1-phosphate <=> alpha-D-Glucose 6-phosphate (R00959, EC 5.4.2.2). Catalysed by phosphoglucomutase: PGM1 (129458637); phosphoglucomutase / phosphopentomutase: PGM2 (129464875).
- 3-beta-D-Galactosyl-sn-glycerol <=> Glycerol + D-Galactose. 3-beta-D-Galactosyl-sn-glycerol + H2O <=> D-Galactose + Glycerol (R01104, EC 3.2.1.22). Catalysed by alpha-galactosidase: GLA.
- Epimelibiose <=> D-Mannose + D-Galactose. Epimelibiose + H2O <=> D-Mannose + D-Galactose (R01329, EC 3.2.1.22). Catalysed by alpha-galactosidase: GLA.
- Melibiitol <=> D-Sorbitol + D-Galactose. Melibiitol + H2O <=> D-Sorbitol + D-Galactose (R02926, EC 3.2.1.22). Catalysed by alpha-galactosidase: GLA.

Modules complete in this genome:
- Galactose degradation, Leloir pathway, galactose => alpha-D-glucose-1P (M00632)
- UDP-Gal biosynthesis, Gal => UDP-Gal (M00554)
